Organism: Chaetorhynchus papuensis. Proteins placed by automatic annotation (unreviewed entries).

Sub-pathway: 7,8-dihydroneopterin triphosphate from GTP
Step 1 of 1: GTP cyclohydrolase I (EC 3.5.4.16). Genes: Gch1 (CHAPAP_R00732, A0A7K8IY78)
  GTP + H2O = 7,8-dihydroneopterin 3'-triphosphate + formate + H(+) [RHEA:17473]

Pathway: 7,8-dihydroneopterin triphosphate biosynthesis (cofactor biosynthesis) in Chaetorhynchus papuensis.
